AGORA2 Microbacterium paraoxydans 77MFTsu3 2: Urea cycle
Organism: Microbacterium paraoxydans 77MFTsu3 2
8 reactions and 9 genes.
Reactions are grouped by the subsystem they have in other AGORA2 strains.

1. N-acetylglutamate synthase, EC 2.3.1.1
   Acetyl-CoA + L-glutamate => N-acetyl-L-glutamate(2-) + CoA + H+  (cytoplasm)
   Genes: 1151126.3.1791_19_1.peg or 1151126.3.1791_19_1.peg or 1151126.3.3340_1.peg
   MetaNetX MNXR30582

2. Acetylornithine deacetylase, reversible, EC 3.5.1.14, 3.5.1.16
   N(2)-acetyl-L-ornithine + H2O <=> Acetate + Ornithine  (cytoplasm)
   Genes: 1151126.3.1490_14.peg or 1151126.3.1793_8.peg
   MetaNetX MNXR30607

3. ornithine carbamoyltransferase, EC 2.1.3.3
   Carbamoyl phosphate + Ornithine <=> L-citrulline + H+ + phosphate  (cytoplasm)
   Genes: 1151126.3.1794_21.peg
   MetaNetX MNXR51003

4. Ornithine Decarboxylase, EC 4.1.1.17
   H+ + Ornithine => CO2 + Putrescine  (cytoplasm)
   Genes: g.29982.CDS.3374
   Rhea 22967; KEGG R00670; MetaNetX MNXR102209

5. Spermidine Synthase, EC 2.5.1.16
   S-Adenosylmethioninamine + Putrescine => 5-Methylthioadenosine + H+ + Spermidine  (cytoplasm)
   Genes: g.29982.CDS.738
   KEGG R01920; MetaNetX MNXR95860

6. N-acetyl-g-glutamyl-phosphate reductase, EC 1.2.1.38
   2-acetamido-5-oxopentanoate + NADP+ + phosphate <=> N-acetyl-L-gamma-glutamyl phosphate(3-) + H+ + NADPH  (cytoplasm)
   Genes: 1151126.3.1792_5.peg
   MetaNetX MNXR571

7. Arginase, EC 3.5.3.1
   L-arginine + H2O => Ornithine + Urea  (cytoplasm)
   Genes: g.29982.CDS.3181
   Rhea 20572; KEGG R00551; MetaNetX MNXR95945

8. L-Glutamate 5-Semialdehyde Dehydratase (Spontaneous)
   L-Glutamate 5-semialdehyde => 1-Pyrroline-5-carboxylate + H2O + H+  (cytoplasm)
   Rhea 28237; KEGG R03314; MetaNetX MNXR99897

Genes: 1151126.3.1791_19_1.peg, 1151126.3.3340_1.peg, 1151126.3.1490_14.peg, 1151126.3.1793_8.peg, 1151126.3.1792_5.peg, g.29982.CDS.3181, 1151126.3.1794_21.peg, g.29982.CDS.3374, g.29982.CDS.738